Tetrahydrofolate biosynthesis in Vibrio ouci

Class: Cofactor biosynthesis. Proteins placed by automatic annotation (unreviewed entries).

Sub-pathway: 2-amino-4-hydroxy-6-hydroxymethyl-7,8-dihydropteridine diphosphate from 7,8-dihydroneopterin triphosphate
Step 3 of 4: dihydroneopterin aldolase (EC 4.1.2.25); 7,8-dihydroneopterin epimerase (EC 5.1.99.8). Genes: ELS82_11300 (A0A4Y8WFL7)
  7,8-dihydroneopterin = 6-hydroxymethyl-7,8-dihydropterin + glycolaldehyde [RHEA:10540]
  7,8-dihydroneopterin = 7,8-dihydromonapterin [RHEA:45328]

Sub-pathway: 7,8-dihydrofolate from 2-amino-4-hydroxy-6-hydroxymethyl-7,8-dihydropteridine diphosphate and 4-aminobenzoate
Step 1 of 2: dihydropteroate synthase (EC 2.5.1.15). Genes: folP (ELS82_13950, A0A4Y8WDN8)
  (7,8-dihydropterin-6-yl)methyl diphosphate + 4-aminobenzoate = 7,8-dihydropteroate + diphosphate [RHEA:19949]
Step 2 of 2: tetrahydrofolate synthase (EC 6.3.2.17); dihydrofolate synthase (EC 6.3.2.12). Genes: ELS82_13185 (A0A4Y8WF61)
  (6S)-5,6,7,8-tetrahydrofolyl-(gamma-L-Glu)(n) + L-glutamate + ATP = (6S)-5,6,7,8-tetrahydrofolyl-(gamma-L-Glu)(n+1) + ADP + phosphate + H(+) [RHEA:10580]
  7,8-dihydropteroate + L-glutamate + ATP = 7,8-dihydrofolate + ADP + phosphate + H(+) [RHEA:23584]
  (6R)-5,10-methylenetetrahydrofolyl-(gamma-L-Glu)(n) + L-glutamate + ATP = (6R)-5,10-methylenetetrahydrofolyl-(gamma-L-Glu)(n+1) + ADP + phosphate + H(+) [RHEA:51912]
  10-formyltetrahydrofolyl-(gamma-L-Glu)(n) + L-glutamate + ATP = 10-formyltetrahydrofolyl-(gamma-L-Glu)(n+1) + ADP + phosphate + H(+) [RHEA:51904]

Sub-pathway: 5,6,7,8-tetrahydrofolate from 7,8-dihydrofolate
Step 1 of 1: dihydrofolate reductase (EC 1.5.1.3). Genes: ELS82_11390 (A0A4Y8WET0)
  (6S)-5,6,7,8-tetrahydrofolate + NADP(+) = 7,8-dihydrofolate + NADPH + H(+) [RHEA:15009]

Not placed at a step:
Other members. Genes: folK (ELS82_20415, A0A4Y8WA30), folK (ELS82_11295, A0A4Y8WES8), folK (ELS82_14155, A0A4Y8WFH3)
